Folate biosynthesis - Oncorhynchus masou masou (cherry salmon)
KEGG pathway omm00790
Organism: Oncorhynchus masou masou (cherry salmon) (Eukaryotes > Animals > Fishes > other Teleostei)
Projected from a reference pathway through KEGG orthologs, so not all of it need apply to this organism.
Class: Metabolism > Metabolism of cofactors and vitamins

Tetrahydrobiopterin biosynthesis, GTP => BH4 (module M00842, complete in this genome):
Step 1: GTP => Formamidopyrimidine nucleoside triphosphate. GTP + H2O <=> Formamidopyrimidine nucleoside triphosphate (R00428, EC 3.5.4.16). Catalysed by GTP cyclohydrolase IA: 135507840, 135511666, gch2 (135523820), 135526134.
Step 2: Formamidopyrimidine nucleoside triphosphate => 2,5-Diaminopyrimidine nucleoside triphosphate. Formamidopyrimidine nucleoside triphosphate + H2O <=> 2,5-Diaminopyrimidine nucleoside triphosphate + Formate (R05046, EC 3.5.4.16). Catalysed by GTP cyclohydrolase IA: 135507840, 135511666, gch2, 135526134.
Step 3: 2,5-Diaminopyrimidine nucleoside triphosphate <=> 2,5-Diamino-6-(5'-triphosphoryl-3',4'-trihydroxy-2'-oxopentyl)-amino-4-oxopyrimidine (R05048, EC 3.5.4.16). Catalysed by GTP cyclohydrolase IA: 135507840, 135511666, gch2, 135526134.
Step 4: 2,5-Diamino-6-(5'-triphosphoryl-3',4'-trihydroxy-2'-oxopentyl)-amino-4-oxopyrimidine => 7,8-Dihydroneopterin 3'-triphosphate. 7,8-Dihydroneopterin 3'-triphosphate + H2O <=> 2,5-Diamino-6-(5'-triphosphoryl-3',4'-trihydroxy-2'-oxopentyl)-amino-4-oxopyrimidine (R04639, EC 3.5.4.16). Catalysed by GTP cyclohydrolase IA: 135507840, 135511666, gch2, 135526134.
Step 5: 7,8-Dihydroneopterin 3'-triphosphate => 6-Pyruvoyltetrahydropterin. 7,8-Dihydroneopterin 3'-triphosphate <=> 6-Pyruvoyltetrahydropterin + Triphosphate (R04286, EC 4.2.3.12). Catalysed by 6-pyruvoyltetrahydropterin/6-carboxytetrahydropterin synthase: pts (135523743).
Step 6: 6-Pyruvoyltetrahydropterin => Tetrahydrobiopterin. Tetrahydrobiopterin + 2 NADP+ <=> 6-Pyruvoyltetrahydropterin + 2 NADPH + 2 H+ (R08208, EC 1.1.1.153). Catalysed by sepiapterin reductase: 135544433.

Molybdenum cofactor biosynthesis, GTP => molybdenum cofactor (module M00880, complete in this genome):
Step 1: GTP => (8S)-3',8-Cyclo-7,8-dihydroguanosine 5'-triphosphate. GTP + S-Adenosyl-L-methionine + Reduced acceptor <=> (8S)-3',8-Cyclo-7,8-dihydroguanosine 5'-triphosphate + 5'-Deoxyadenosine + L-Methionine + Acceptor (R09394, EC 4.1.99.22). Catalysed by GTP 3',8-cyclase / cyclic pyranopterin monophosphate synthase: mocs1 (135506165), 135526106.
Step 2: (8S)-3',8-Cyclo-7,8-dihydroguanosine 5'-triphosphate => Precursor Z. (8S)-3',8-Cyclo-7,8-dihydroguanosine 5'-triphosphate + H2O <=> Precursor Z + Diphosphate (R11372, EC 4.6.1.17). Catalysed by GTP 3',8-cyclase / cyclic pyranopterin monophosphate synthase: mocs1, 135526106.
Step 3: Precursor Z => Molybdopterin. Precursor Z + 2 Thiocarboxy-[sulfur-carrier protein] <=> Molybdopterin + 2 Sulfur-carrier protein (R09395, EC 2.8.1.12). Catalysed by molybdopterin synthase catalytic subunit: 135517636.
Step 4: Molybdopterin => Adenylated molybdopterin. ATP + Molybdopterin <=> Diphosphate + Adenylated molybdopterin (R09726, EC 2.7.7.75). Catalysed by gephyrin: 135505813, 135507939, gphna (135525617), 135557908.
Step 5: Adenylated molybdopterin => Molybdoenzyme molybdenum cofactor. Adenylated molybdopterin + Molybdate <=> Molybdoenzyme molybdenum cofactor + AMP + H2O (R09735, EC 2.10.1.1). Catalysed by gephyrin: 135505813, 135507939, gphna, 135557908.

Tetrahydrofolate biosynthesis, GTP => THF (module M00126, partly present):
Step 1: GTP => Formamidopyrimidine nucleoside triphosphate. Reaction R00428 (135507840, 135511666, gch2, 135526134), as in step 1 of module M00842.
Step 2: Formamidopyrimidine nucleoside triphosphate => 2,5-Diaminopyrimidine nucleoside triphosphate. Reaction R05046 (135507840, 135511666, gch2, 135526134), as in step 2 of module M00842.
Step 3: 2,5-Diaminopyrimidine nucleoside triphosphate => 2,5-Diamino-6-(5'-triphosphoryl-3',4'-trihydroxy-2'-oxopentyl)-amino-4-oxopyrimidine. Reaction R05048 (135507840, 135511666, gch2, 135526134), as in step 3 of module M00842.
Step 4: 2,5-Diamino-6-(5'-triphosphoryl-3',4'-trihydroxy-2'-oxopentyl)-amino-4-oxopyrimidine => 7,8-Dihydroneopterin 3'-triphosphate. Reaction R04639 (135507840, 135511666, gch2, 135526134), as in step 4 of module M00842.
Step 5: 7,8-Dihydroneopterin 3'-triphosphate => Dihydroneopterin phosphate. Reaction R04638. No gene is listed for this step.
Step 6: Dihydroneopterin phosphate => 7,8-Dihydroneopterin. Reaction R04621. No gene is listed for this step.
  Alternative to steps 5-6: 7,8-Dihydroneopterin 3'-triphosphate => 7,8-Dihydroneopterin. 7,8-Dihydroneopterin 3'-triphosphate + 3 H2O <=> 7,8-Dihydroneopterin + 3 Orthophosphate (R04620, EC 3.1.3.1). Catalysed by alkaline phosphatase: alpi.2 (135524787), alpi.1 (135525077), 135540087, 135540088, 135542041, alp3 (135551544).
Step 7: 7,8-Dihydroneopterin => 6-(Hydroxymethyl)-7,8-dihydropterin. Reaction R03504. No gene is listed for this step.
Step 8: 6-(Hydroxymethyl)-7,8-dihydropterin => 6-Hydroxymethyl-7,8-dihydropterin diphosphate. Reaction R03503. No gene is listed for this step.
Step 9: From the product of step 7: 6-(Hydroxymethyl)-7,8-dihydropterin => Dihydropteroate. Reaction R03066. No gene is listed for this step.
Step 10: From the product of step 8: 6-Hydroxymethyl-7,8-dihydropterin diphosphate => Dihydropteroate. Reaction R03067. No gene is listed for this step.
Step 11: Dihydropteroate => Dihydrofolate. ATP + Dihydropteroate + L-Glutamate <=> ADP + Orthophosphate + Dihydrofolate (R02237, EC 6.3.2.17). Catalysed by folylpolyglutamate synthase: 135514256, fpgs (135518292).
Step 12: Dihydrofolate <=> Tetrahydrofolate. Tetrahydrofolate + NAD+ <=> Dihydrofolate + NADH + H+ (R00936, EC 1.5.1.3). Catalysed by dihydrofolate reductase: dhfr (135513753), zgc:153031 (135525251). Alternatively: Tetrahydrofolate + NADP+ <=> Dihydrofolate + NADPH + H+ (R00939, EC 1.5.1.3). Catalysed by dihydrofolate reductase: dhfr, zgc:153031.

Further reactions:
  7,8-Dihydroneopterin 3'-triphosphate => 6-Carboxy-5,6,7,8-tetrahydropterin. 7,8-Dihydroneopterin 3'-triphosphate + H2O <=> 6-Carboxy-5,6,7,8-tetrahydropterin + Acetaldehyde + Triphosphate (R09959, EC 4.1.2.50). Catalysed by 6-pyruvoyltetrahydropterin/6-carboxytetrahydropterin synthase: pts.
  Dihydrofolate <=> Folate. Dihydrofolate + NAD+ <=> Folate + NADH + H+ (R02235, EC 1.5.1.3). Catalysed by dihydrofolate reductase: dhfr, zgc:153031.
  Folate => Tetrahydrofolate. Tetrahydrofolate + 2 NAD+ <=> Folate + 2 NADH + 2 H+ (R00937, EC 1.5.1.3). Catalysed by dihydrofolate reductase: dhfr, zgc:153031.
  Tetrahydrofolate <=> THF-L-glutamate. ATP + Tetrahydrofolate + L-Glutamate <=> ADP + Orthophosphate + THF-L-glutamate (R00942, EC 6.3.2.17). Catalysed by folylpolyglutamate synthase: 135514256, fpgs.
  Folate => Tetrahydrofolate. Tetrahydrofolate + 2 NADP+ <=> Folate + 2 NADPH + 2 H+ (R00940, EC 1.5.1.3). Catalysed by dihydrofolate reductase: dhfr, zgc:153031.
  Dihydrofolate <=> Folate. Dihydrofolate + NADP+ <=> Folate + NADPH + H+ (R02236, EC 1.5.1.3). Catalysed by dihydrofolate reductase: dhfr, zgc:153031.
  6-Pyruvoyltetrahydropterin => 6-Lactoyl-5,6,7,8-tetrahydropterin. 6-Lactoyl-5,6,7,8-tetrahydropterin + NADP+ <=> 6-Pyruvoyltetrahydropterin + NADPH + H+ (R04285, EC 1.1.1.184, 1.1.1.21). Catalysed by aldehyde reductase: 135514775; carbonyl reductase 1: 135519131, cbr1 (135542483), 135544218, 135544219.
  6-Lactoyl-5,6,7,8-tetrahydropterin => Tetrahydrobiopterin. Tetrahydrobiopterin + NADP+ <=> 6-Lactoyl-5,6,7,8-tetrahydropterin + NADPH + H+ (R01813, EC 1.1.1.153). Catalysed by sepiapterin reductase: 135544433.
  Tetrahydrobiopterin => 4a-Hydroxytetrahydrobiopterin. L-Phenylalanine + Tetrahydrobiopterin + Oxygen <=> L-Tyrosine + 4a-Hydroxytetrahydrobiopterin (R07211, EC 1.14.16.1). Catalysed by phenylalanine-4-hydroxylase: 135514962, 135515836.
  4a-Hydroxytetrahydrobiopterin => Dihydrobiopterin. 4a-Hydroxytetrahydrobiopterin <=> Dihydrobiopterin + H2O (R04734, EC 4.2.1.96). Catalysed by 4a-hydroxytetrahydrobiopterin dehydratase: pcbd1 (135512479), 135549252.
  Dihydrobiopterin <=> Tetrahydrobiopterin. Dihydrobiopterin + NADH + H+ <=> Tetrahydrobiopterin + NAD+ (R01793, EC 1.5.1.34). Catalysed by dihydropteridine reductase: 135526511, 135528556, 135546029.
  Tetrahydrobiopterin => 4a-Hydroxytetrahydrobiopterin. L-Tyrosine + Tetrahydrobiopterin + Oxygen <=> 3,4-Dihydroxy-L-phenylalanine + 4a-Hydroxytetrahydrobiopterin (R07212, EC 1.14.16.2). Catalysed by tyrosine 3-monooxygenase: th (135508767), th2 (135515302).
  Tetrahydrobiopterin => 4a-Hydroxytetrahydrobiopterin. L-Tryptophan + Tetrahydrobiopterin + Oxygen <=> 5-Hydroxy-L-tryptophan + 4a-Hydroxytetrahydrobiopterin (R07213, EC 1.14.16.4). Catalysed by tryptophan 5-monooxygenase: 135503866, tph2 (135509061), tph1a (135555175), 135558293.
  Dihydrobiopterin <=> Tetrahydrobiopterin. Dihydrobiopterin + NADPH + H+ <=> Tetrahydrobiopterin + NADP+ (R01794, EC 1.5.1.34). Catalysed by dihydropteridine reductase: 135526511, 135528556, 135546029.
  7,8-Dihydrobiopterin => Tetrahydrobiopterin. Tetrahydrobiopterin + NADP+ <=> 7,8-Dihydrobiopterin + NADPH + H+ (R11765, EC 1.5.1.3). Catalysed by dihydrofolate reductase: dhfr, zgc:153031.
  Sepiapterin => 7,8-Dihydrobiopterin. 7,8-Dihydrobiopterin + NADP+ <=> Sepiapterin + NADPH + H+ (R02975, EC 1.1.1.153, 1.1.1.184). Catalysed by sepiapterin reductase: 135544433; carbonyl reductase 1: 135519131, cbr1, 135544218, 135544219.
  6-Pyruvoyltetrahydropterin => 6-(1'-Hydroxy-2'-oxopropyl)-tetrahydropterin. 6-(1'-Hydroxy-2'-oxopropyl)-tetrahydropterin + NADP+ <=> 6-Pyruvoyltetrahydropterin + NADPH + H+ (R11763, EC 1.1.1.153). Catalysed by sepiapterin reductase: 135544433.
  6-(1'-Hydroxy-2'-oxopropyl)-tetrahydropterin => Tetrahydrobiopterin. Tetrahydrobiopterin + NADP+ <=> 6-(1'-Hydroxy-2'-oxopropyl)-tetrahydropterin + NADPH + H+ (R11764, EC 1.1.1.21). Catalysed by aldehyde reductase: 135514775.
  Molybdoenzyme molybdenum cofactor => Thio-molybdenum cofactor. Molybdoenzyme molybdenum cofactor + L-Cysteine + Reduced acceptor + H+ <=> Thio-molybdenum cofactor + L-Alanine + H2O + Acceptor (R11583, EC 2.8.1.9). Catalysed by molybdenum cofactor sulfurtransferase: 135510848, 135512464.
  THF-polyglutamate <=> THF-polyglutamate. ATP + THF-polyglutamate(n) + L-Glutamate <=> ADP + Orthophosphate + THF-polyglutamate(n+1) (R04241, EC 6.3.2.17). Catalysed by folylpolyglutamate synthase: 135514256, fpgs.
  THF-polyglutamate => Tetrahydrofolate. THF-polyglutamate + (n-1) H2O <=> Tetrahydrofolate + (n-1) L-Glutamate (R04242, EC 3.4.19.9). Catalysed by gamma-glutamyl hydrolase: gghl (135513843), 135517274, 135522870, 135540409, zgc:171566 (135541245).

Modules complete in this genome:
  Tetrahydrobiopterin biosynthesis, GTP => BH4 (M00842)
  Molybdenum cofactor biosynthesis, GTP => molybdenum cofactor (M00880)
